DTTP biosynthesis in Halorhabdus tiamatea SARL4B

Class: Pyrimidine metabolism. Proteins placed by automatic annotation (unreviewed entries).

Member: thymidylate synthase (FAD) (EC 2.1.1.148). Genes: thyX (HTIA_2788, F7PIA2)
  dUMP + (6R)-5,10-methylene-5,6,7,8-tetrahydrofolate + NADPH + H(+) = dTMP + (6S)-5,6,7,8-tetrahydrofolate + NADP(+) [RHEA:29043]
